A KEGG organism pathway
Organism: Bordetella pseudohinzii (Prokaryotes > Bacteria > Betaproteobacteria > Bordetella)
The steps and any description are KEGG's general ones. This genome's genes are matched to them by orthology.

Genes
- BBN53_03355: D-alanine--D-alanine ligase [K01921; EC 6.3.2.4]
- BBN53_15020: alanine racemase [K01775; EC 5.1.1.1]
- BBN53_03330: phospho-N-acetylmuramoyl-pentapeptide-transferase [K01000; EC 2.7.8.13]
- BBN53_03345: undecaprenyldiphospho-muramoylpentapeptide beta-N-acetylglucosaminyltransferase [K02563; EC 2.4.1.227]

This pathway is Vancomycin resistance - Bordetella pseudohinzii.
KEGG pathway bpdz01502
Class: Human Diseases > Drug resistance: antimicrobial
